Ascorbate biosynthesis

Organism: Marchantia polymorpha
Source: Plant Reactome R-MPO-1119410; GO: L-ascorbic acid biosynthetic process (GO:0019853)

Inferred computationally, by protein orthology, from the curated rice pathway; names of forms and residue numbers follow that pathway's proteins.

Part of: Cofactor biosyntheses

Steps in order:

Step 1. Conversion of G6P to F6P
Outputs: Fru(6)P
Location: cytosol
Catalysed by: glucose 6-phosphate isomerases, glucose-6-phosphate isomerase activity (EC 5.3.1.9)
Where:
  Fru(6)P = beta-D-fructofuranose 6-phosphate(2-)
  glucose 6-phosphate isomerases = any of Mp6g04740, Mp7g05790
Followed by: step 2
Leads on, in another pathway, to: mannose-6-phosphate->fructose-6-phosphate (in Mannose degradation)

Step 2. Conversion of F6P to M6P
Reaction: Fru(6)P => Man6P
Location: cytosol
Catalysed by: Mp2g15930, mannose-6-phosphate isomerase activity (EC 5.3.1.8)
Where:
  Man6P = D-mannopyranose 6-phosphate(2-)
Follows, from another pathway: Mannokinase (in GDP-mannose metabolism)
Followed by: step 3

Step 3. Conversion of M6P to M1P
Reaction: Man6P => alpha-D-mannose 1-phosphate
Location: cytosol
Catalysed by: Mp3g15520, phosphomannomutase activity (EC 5.4.2.8)
Follows, from another pathway: Mannokinase (in GDP-mannose metabolism)
Followed by: step 4

Step 4. Conversion of M1P to GDP-mannose
Reaction: alpha-D-mannose 1-phosphate + GTP => GDP-Man + PPi
Location: cytosol
Catalysed by: Mp6g04750, mannose-1-phosphate guanylyltransferase (GTP) activity (EC 2.7.7.13)
Where:
  GDP-Man = GDP-alpha-D-mannose(2-)
Followed by: step 5

Step 5. Conversion of GDP-mannose to GDP-galactose
Reaction: GDP-Man => GDP-L-galactose
Location: cytosol
Catalysed by: Mp4g21180, GDP-mannose 3,5-epimerase activity (EC 5.1.3.18)

Step 6. Conversion of G1P to L-Gal
Reaction: alpha-L-galactose-1-phosphate [cytosol] + H2O => L-galactose [cytosol] + Pi [cytosol]
Catalysed by: Mp1g28700 [cytosol], L-galactose-1-phosphate phosphatase activity
Where:
  alpha-L-galactose-1-phosphate = beta-L-galactose 1-phosphate
  L-galactose = alpha-L-galactose
Followed by: step 7

Step 7. Conversion of L-Gal to L-galactono-1,4-lactone
Reaction: NAD+ + L-galactose => NADH + H+ + L-galactono-1,4-lactone
Location: cytosol
Catalysed by: Mp1g25910, L-galactose dehydrogenase activity (EC 1.1.1.316)
Followed by: step 8

Step 8. Formation of ascorbate from L-galactono-1,4-lactone
Reaction: 2 ferricytochrome c [mitochondrial inner membrane] + L-galactono-1,4-lactone [cytosol] => 2 ferrocytochrome c [mitochondrial inner membrane] + 3 H+ [mitochondrial intermembrane space] + AscH- [cytosol]
Catalysed by: Mp8g00510 [mitochondrial inner membrane], galactonolactone dehydrogenase activity (EC 1.3.2.3)
Where:
  AscH- = L-ascorbate

Participating genes (9): Mp1g25910, Mp1g28700, Mp2g15930, Mp3g15520, Mp4g21180, Mp6g04740, Mp6g04750, Mp7g05790, Mp8g00510